# Amino acid metabolism > biosynthesis > shikimate family > tryptophan > phosphoribosyanthranilate isomerase

Organism: Selaginella moellendorffii
Source: MapMan bin assignment (PLAZA 5.0)

Genes assigned to this bin (1):
- SMO364G0619

Identifier: 4.1.5.3.3
Parent bin: Amino acid metabolism > biosynthesis > shikimate family > tryptophan
